External stimuli response > toxic compounds > arsenic > arsenate reductase (ACR2)
Calamus simplicifolius, MapMan bin assignment (PLAZA 5.0)

Identifier: 26.7.2.1
Parent bin: External stimuli response > toxic compounds > arsenic

Genes assigned to this bin (1):
- CALSI_Maker00021996
